Anaplerotic Reactions in Pseudovibrio stylochi UST20140214 052
Subsystem of EMBL GEMs Pseudovibrio stylochi UST20140214 052, a genome-scale metabolic model of Pseudovibrio stylochi UST20140214 052. It holds 5 reactions and 7 genes.
The model file names no subsystems; reactions are grouped by the subsystem or pathway that their identifiers have in BiGG, VMH, KEGG or MetaCyc, so a group may be only a fragment of its pathway.

- Acetyl-CoA + Glyoxylate + H2O -> Coenzyme A + H+ + L-Malate in the cytosol. Malate synthase (EC 2.3.3.9), encoded by WP_068081500.1.
- L-Malate + Nicotinamide adenine dinucleotide phosphate -> CO2 + Nicotinamide adenine dinucleotide phosphate - reduced + Pyruvate in the cytosol. Malic enzyme (NADP) (EC 1.1.1.40), encoded by WP_068080831.1 or WP_068084507.1.
- H2O + Diphosphate -> H+ + 2 Phosphate in the cytosol. Inorganic diphosphatase (EC 3.6.1.1), encoded by WP_068081643.1 or WP_068084005.1 or WP_082735613.1.
- H2O + Inorganic triphosphate -> H+ + Phosphate + Diphosphate in the cytosol. Inorganic triphosphatase (EC 3.6.1.25), encoded by WP_068081643.1 or WP_082735613.1.
- ATP + Oxaloacetate -> ADP + CO2 + Phosphoenolpyruvate in the cytosol. Phosphoenolpyruvate carboxykinase (EC 4.1.1.49), encoded by WP_068085095.1.